Protein neddylation in Corchorus capsularis

Class: Protein modification. Proteins placed by automatic annotation (unreviewed entries).

Other members. Genes: CCACVL1_16162 (A0A1R3HZ62), CCACVL1_05453 (A0A1R3JKA5)
